L-phenylalanine degradation in Glarea lozoyensis ATCC 20868

Class: Amino-acid degradation. Proteins placed by automatic annotation (unreviewed entries).

Sub-pathway: acetoacetate and fumarate from L-phenylalanine
Step 6 of 6: fumarylacetoacetase (EC 3.7.1.2). Genes: GLAREA_00188 (S3CTN3), GLAREA_10488 (S3E963)
  4-fumarylacetoacetate + H2O = acetoacetate + fumarate + H(+) [RHEA:10244]

Not placed at a step:
Other members. Genes: GLAREA_01457 (S3CI67), GLAREA_00182 (S3CVP4), GLAREA_03832 (S3CZ57), GLAREA_02218 (S3D2Q5)
